Regulon: OB10G10530 targets (part 1 of 3)
Species: Oryza brachyantha
Database: PlantRegMap
Method: promoter scan with the factor's binding motif, no further support

Genes with the motif in their promoter (5787):
EPlOBRG00000000010, EPlOBRG00000000012, EPlOBRG00000000017, EPlOBRG00000000021, EPlOBRG00000000026, EPlOBRG00000000030, EPlOBRG00000000033, EPlOBRG00000000054, EPlOBRG00000000066, EPlOBRG00000000072, EPlOBRG00000000073, EPlOBRG00000000075, EPlOBRG00000000077, EPlOBRG00000000089, EPlOBRG00000000091, EPlOBRG00000000099, EPlOBRG00000000100, EPlOBRG00000000112, EPlOBRG00000000114, EPlOBRG00000000117, EPlOBRG00000000118, EPlOBRG00000000120, EPlOBRG00000000125, EPlOBRG00000000127, EPlOBRG00000000129,
EPlOBRG00000000135, EPlOBRG00000000140, EPlOBRG00000000152, EPlOBRG00000000215, EPlOBRG00000000220, EPlOBRG00000000251, EPlOBRG00000000260, EPlOBRG00000000268, EPlOBRG00000000277, EPlOBRG00000000282, EPlOBRG00000000294, EPlOBRG00000000298, EPlOBRG00000000302, EPlOBRG00000000304, EPlOBRG00000000305, EPlOBRG00000000321, EPlOBRG00000000323, EPlOBRG00000000337, EPlOBRG00000000341, EPlOBRG00000000352, EPlOBRG00000000363, EPlOBRG00000000375, EPlOBRG00000000377, EPlOBRG00000000381, EPlOBRG00000000382,
EPlOBRG00000000390, EPlOBRG00000000397, EPlOBRG00000000399, EPlOBRG00000000405, EPlOBRG00000000406, EPlOBRG00000000416, EPlOBRG00000000418, EPlOBRG00000000424, EPlOBRG00000000428, EPlOBRG00000000432, EPlOBRG00000000439, EPlOBRG00000000443, EPlOBRG00000000453, EPlOBRG00000000458, EPlOBRG00000000459, EPlOBRG00000000461, EPlOBRG00000000462, EPlOBRG00000000465, EPlOBRG00000000466, EPlOBRG00000000468, EPlOBRG00000000485, EPlOBRG00000000500, EPlOBRG00000000504, EPlOBRG00000000507, EPlOBRG00000000516,
EPlOBRG00000000519, EPlOBRG00000000520, EPlOBRG00000000524, EPlOBRG00000000535, EPlOBRG00000000543, EPlOBRG00000000553, EPlOBRG00000000555, EPlOBRG00000000557, EPlOBRG00000000560, EPlOBRG00000000586, EPlOBRG00000000659, EPlOBRG00000000665, EPlOBRG00000000714, EPlOBRG00000000729, EPlOBRG00000000738, EPlOBRG00000000743, EPlOBRG00000000771, EPlOBRG00000000777, EPlOBRG00000000820, EPlOBRG00000000851, EPlOBRG00000000912, EPlOBRG00000000937, EPlOBRG00000000938, EPlOBRG00000000942, EPlOBRG00000000943,
EPlOBRG00000000946, EPlOBRG00000000951, EPlOBRG00000000956, EPlOBRG00000000962, EPlOBRG00000000968, EPlOBRG00000000978, EPlOBRG00000000981, EPlOBRG00000000982, EPlOBRG00000000983, EPlOBRG00000000984, EPlOBRG00000000987, EPlOBRG00000001005, EPlOBRG00000001010, EPlOBRG00000001023, EPlOBRG00000001024, EPlOBRG00000001027, EPlOBRG00000001035, EPlOBRG00000001043, EPlOBRG00000001069, EPlOBRG00000001089, EPlOBRG00000001112, EPlOBRG00000001129, EPlOBRG00000001135, EPlOBRG00000001143, EPlOBRG00000001148,
EPlOBRG00000001151, EPlOBRG00000001172, EPlOBRG00000001176, EPlOBRG00000001204, EPlOBRG00000001208, EPlOBRG00000001211, EPlOBRG00000001237, EPlOBRG00000001257, EPlOBRG00000001260, EPlOBRG00000001266, EPlOBRG00000001269, EPlOBRG00000001274, EPlOBRG00000001279, EPlOBRG00000001315, EPlOBRG00000001322, EPlOBRG00000001324, EPlOBRG00000001352, EPlOBRG00000001376, EPlOBRG00000001379, EPlOBRG00000001384, EPlOBRG00000001407, EPlOBRG00000001410, EPlOBRG00000001469, EPlOBRG00000001472, EPlOBRG00000001488,
EPlOBRG00000001505, EPlOBRG00000001506, EPlOBRG00000001528, EPlOBRG00000001538, EPlOBRG00000001576, EPlOBRG00000001585, EPlOBRG00000001595, EPlOBRG00000001630, EPlOBRG00000001632, EPlOBRG00000001645, EPlOBRG00000001660, EPlOBRG00000001665, EPlOBRG00000001674, EPlOBRG00000001678, EPlOBRG00000001684, EPlOBRG00000001703, EPlOBRG00000001709, EPlOBRG00000001721, EPlOBRG00000001728, EPlOBRG00000001732, EPlOBRG00000001734, EPlOBRG00000001738, EPlOBRG00000001743, EPlOBRG00000001744, EPlOBRG00000001750,
EPlOBRG00000001751, EPlOBRG00000001754, EPlOBRG00000001757, EPlOBRG00000001782, EPlOBRG00000001787, EPlOBRG00000001814, EPlOBRG00000001826, EPlOBRG00000001856, EPlOBRG00000001861, EPlOBRG00000001875, EPlOBRG00000001876, EPlOBRG00000001877, EPlOBRG00000001891, EPlOBRG00000001892, EPlOBRG00000001893, EPlOBRG00000001906, EPlOBRG00000001908, EPlOBRG00000001914, EPlOBRG00000001947, EPlOBRG00000001949, EPlOBRG00000001955, EPlOBRG00000001958, EPlOBRG00000001959, EPlOBRG00000001960, EPlOBRG00000001961,
EPlOBRG00000001967, EPlOBRG00000001970, EPlOBRG00000001978, EPlOBRG00000002027, EPlOBRG00000002032, EPlOBRG00000002034, EPlOBRG00000002049, EPlOBRG00000002050, EPlOBRG00000002054, EPlOBRG00000002069, EPlOBRG00000002070, EPlOBRG00000002072, EPlOBRG00000002073, EPlOBRG00000002074, EPlOBRG00000002094, EPlOBRG00000002096, EPlOBRG00000002097, EPlOBRG00000002098, EPlOBRG00000002100, EPlOBRG00000002107, EPlOBRG00000002108, EPlOBRG00000002109, EPlOBRG00000002113, EPlOBRG00000002115, EPlOBRG00000002118,
LSM1, MED11, MLO, NCS6, OB0037G10040, OB0037G10050, OB0037G10080, OB0037G10140, OB0037G10190, OB0037G10260, OB0037G10470, OB0038G10050, OB0039G10040, OB0039G10080, OB0039G10090, OB0040G10010, OB0041G10120, OB0042G10010, OB0042G10040, OB0043G10010, OB0043G10040, OB0043G10080, OB0043G10090, OB0044G10100, OB0044G10160,
OB0044G10300, OB0045G10020, OB0046G10010, OB0046G10020, OB0046G10040, OB0046G10060, OB0047G10030, OB0047G10050, OB0047G10100, OB0047G10120, OB0049G10060, OB0054G10030, OB0054G10080, OB0055G10010, OB0055G10030, OB0056G10010, OB0056G10040, OB0057G10040, OB0058G10020, OB0058G10030, OB0062G10010, OB0064G10010, OB0066G10020, OB0067G10050, OB0067G10060,
OB0071G10060, OB0071G10090, OB0071G10100, OB0071G10110, OB0072G10030, OB0073G10030, OB0074G10030, OB0081G10020, OB0081G10030, OB0082G10040, OB0088G10030, OB0090G10020, OB0093G10050, OB0095G10010, OB0097G10020, OB0098G10010, OB0099G10020, OB0100G10020, OB0102G10010, OB0103G10010, OB0107G10010, OB0116G10010, OB0116G10020, OB0123G10020, OB0123G10040,
OB0123G10070, OB0126G10010, OB0126G10020, OB0128G10010, OB0128G10050, OB0129G10010, OB0131G10040, OB0132G10010, OB0132G10020, OB0134G10010, OB0139G10020, OB0142G10010, OB0151G10020, OB0169G10010, OB0171G10020, OB0180G10020, OB0180G10040, OB0194G10030, OB0194G10040, OB01G10160, OB01G10180, OB01G10210, OB01G10220, OB01G10280, OB01G10320,
OB01G10360, OB01G10380, OB01G10440, OB01G10450, OB01G10560, OB01G10580, OB01G10590, OB01G10640, OB01G10760, OB01G10780, OB01G10810, OB01G10820, OB01G10830, OB01G10900, OB01G10920, OB01G11110, OB01G11230, OB01G11240, OB01G11260, OB01G11290, OB01G11380, OB01G11520, OB01G11530, OB01G11560, OB01G11720,
OB01G11750, OB01G11760, OB01G11780, OB01G11790, OB01G11820, OB01G11860, OB01G11880, OB01G11900, OB01G11920, OB01G11940, OB01G12020, OB01G12040, OB01G12310, OB01G12320, OB01G12470, OB01G12510, OB01G12710, OB01G12910, OB01G12920, OB01G12950, OB01G13250, OB01G13260, OB01G13410, OB01G13470, OB01G13500,
OB01G13520, OB01G13540, OB01G13560, OB01G13620, OB01G13630, OB01G13640, OB01G13650, OB01G13700, OB01G13720, OB01G13790, OB01G13900, OB01G13930, OB01G13960, OB01G13990, OB01G14010, OB01G14100, OB01G14120, OB01G14150, OB01G14270, OB01G14300, OB01G14310, OB01G14330, OB01G14340, OB01G14390, OB01G14410,
OB01G14480, OB01G14620, OB01G14640, OB01G14670, OB01G14760, OB01G14780, OB01G14820, OB01G14870, OB01G14890, OB01G14930, OB01G15030, OB01G15070, OB01G15130, OB01G15170, OB01G15230, OB01G15330, OB01G15440, OB01G15460, OB01G15470, OB01G15480, OB01G15580, OB01G15600, OB01G15690, OB01G15710, OB01G15730,
OB01G15820, OB01G15830, OB01G15840, OB01G15880, OB01G15900, OB01G16040, OB01G16070, OB01G16090, OB01G16100, OB01G16250, OB01G16370, OB01G16440, OB01G16490, OB01G16500, OB01G16540, OB01G16550, OB01G16560, OB01G16630, OB01G16640, OB01G16770, OB01G16840, OB01G16880, OB01G17020, OB01G17050, OB01G17110,
OB01G17120, OB01G17130, OB01G17160, OB01G17170, OB01G17240, OB01G17300, OB01G17660, OB01G17680, OB01G17810, OB01G17830, OB01G17860, OB01G17870, OB01G18020, OB01G18030, OB01G18050, OB01G18060, OB01G18160, OB01G18290, OB01G18300, OB01G18350, OB01G18360, OB01G18380, OB01G18390, OB01G18460, OB01G18480,
OB01G18600, OB01G18640, OB01G18650, OB01G18700, OB01G18760, OB01G18790, OB01G18810, OB01G18840, OB01G18870, OB01G18960, OB01G19050, OB01G19070, OB01G19080, OB01G19160, OB01G19200, OB01G19210, OB01G19270, OB01G19280, OB01G19530, OB01G19660, OB01G19690, OB01G19780, OB01G19830, OB01G19890, OB01G20030,
OB01G20040, OB01G20130, OB01G20150, OB01G20160, OB01G20180, OB01G20270, OB01G20280, OB01G20290, OB01G20350, OB01G20470, OB01G20480, OB01G20540, OB01G20580, OB01G20600, OB01G20610, OB01G20620, OB01G20670, OB01G20680, OB01G20780, OB01G20820, OB01G20850, OB01G20870, OB01G20960, OB01G21000, OB01G21070,
OB01G21120, OB01G21140, OB01G21330, OB01G21380, OB01G21420, OB01G21460, OB01G21480, OB01G21490, OB01G21500, OB01G21560, OB01G21580, OB01G21590, OB01G21630, OB01G21640, OB01G21820, OB01G21860, OB01G21980, OB01G22000, OB01G22070, OB01G22120, OB01G22200, OB01G22220, OB01G22230, OB01G22350, OB01G22440,
OB01G22510, OB01G22530, OB01G22540, OB01G22550, OB01G22600, OB01G22730, OB01G22740, OB01G22760, OB01G22840, OB01G22920, OB01G22930, OB01G23030, OB01G23060, OB01G23240, OB01G23250, OB01G23270, OB01G23320, OB01G23360, OB01G23450, OB01G23460, OB01G23490, OB01G23880, OB01G23970, OB01G23990, OB01G24090,
OB01G24120, OB01G24230, OB01G24260, OB01G24350, OB01G24510, OB01G24620, OB01G24810, OB01G24820, OB01G25140, OB01G25170, OB01G25180, OB01G25250, OB01G25270, OB01G25380, OB01G25470, OB01G25610, OB01G25660, OB01G25830, OB01G25860, OB01G25900, OB01G26080, OB01G26100, OB01G26120, OB01G26160, OB01G26190,
OB01G26270, OB01G26300, OB01G26360, OB01G26530, OB01G26590, OB01G26600, OB01G26640, OB01G26830, OB01G26860, OB01G26950, OB01G26980, OB01G26990, OB01G27020, OB01G27070, OB01G27080, OB01G27100, OB01G27190, OB01G27220, OB01G27230, OB01G27250, OB01G27310, OB01G27320, OB01G27380, OB01G27390, OB01G27440,
OB01G27460, OB01G27500, OB01G27540, OB01G27570, OB01G27750, OB01G27900, OB01G27960, OB01G27970, OB01G28020, OB01G28040, OB01G28190, OB01G28200, OB01G28210, OB01G28240, OB01G28330, OB01G28440, OB01G28480, OB01G28580, OB01G28590, OB01G28660, OB01G28670, OB01G28700, OB01G28730, OB01G28770, OB01G28900,
OB01G28920, OB01G29000, OB01G29030, OB01G29160, OB01G29200, OB01G29210, OB01G29230, OB01G29240, OB01G29280, OB01G29370, OB01G29430, OB01G29490, OB01G29540, OB01G29590, OB01G29600, OB01G29610, OB01G29630, OB01G29670, OB01G29990, OB01G30000, OB01G30010, OB01G30020, OB01G30040, OB01G30080, OB01G30090,
OB01G30100, OB01G30150, OB01G30160, OB01G30170, OB01G30190, OB01G30260, OB01G30290, OB01G30320, OB01G30330, OB01G30380, OB01G30410, OB01G30430, OB01G30470, OB01G30480, OB01G30540, OB01G30630, OB01G30660, OB01G30730, OB01G30790, OB01G30810, OB01G30840, OB01G30850, OB01G30930, OB01G30990, OB01G31090,
OB01G31160, OB01G31250, OB01G31260, OB01G31340, OB01G31420, OB01G31450, OB01G31510, OB01G31550, OB01G31630, OB01G31640, OB01G31690, OB01G31720, OB01G31860, OB01G31880, OB01G31990, OB01G32020, OB01G32040, OB01G32050, OB01G32070, OB01G32130, OB01G32180, OB01G32280, OB01G32300, OB01G32340, OB01G32460,
OB01G32480, OB01G32520, OB01G32590, OB01G32640, OB01G32700, OB01G32710, OB01G32760, OB01G32810, OB01G32980, OB01G33040, OB01G33240, OB01G33320, OB01G33630, OB01G33680, OB01G33780, OB01G33880, OB01G33910, OB01G34050, OB01G34110, OB01G34180, OB01G34260, OB01G34290, OB01G34440, OB01G34480, OB01G34520,
OB01G34770, OB01G34840, OB01G34910, OB01G34930, OB01G34940, OB01G34950, OB01G35050, OB01G35170, OB01G35410, OB01G35540, OB01G35570, OB01G35610, OB01G35730, OB01G35740, OB01G35820, OB01G35900, OB01G35910, OB01G36000, OB01G36050, OB01G36150, OB01G36220, OB01G36410, OB01G36430, OB01G36510, OB01G36550,
OB01G36610, OB01G36620, OB01G36680, OB01G36710, OB01G36820, OB01G36850, OB01G36870, OB01G37040, OB01G37220, OB01G37230, OB01G37270, OB01G37350, OB01G37390, OB01G37400, OB01G37500, OB01G37600, OB01G37620, OB01G37670, OB01G37690, OB01G37740, OB01G37780, OB01G38000, OB01G38020, OB01G38030, OB01G38090,
OB01G38100, OB01G38230, OB01G38240, OB01G38290, OB01G38330, OB01G38410, OB01G38450, OB01G38460, OB01G38480, OB01G38550, OB01G38630, OB01G38680, OB01G38850, OB01G39030, OB01G39140, OB01G39180, OB01G39200, OB01G39220, OB01G39240, OB01G39280, OB01G39330, OB01G39490, OB01G39660, OB01G39670, OB01G39770,
OB01G39960, OB01G39980, OB01G40010, OB01G40020, OB01G40350, OB01G40360, OB01G40380, OB01G40480, OB01G40530, OB01G40590, OB01G40600, OB01G40650, OB01G40720, OB01G40760, OB01G40830, OB01G40840, OB01G40880, OB01G40900, OB01G41130, OB01G41140, OB01G41160, OB01G41200, OB01G41210, OB01G41290, OB01G41490,
OB01G41600, OB01G41770, OB01G41820, OB01G41890, OB01G41960, OB01G42350, OB01G42630, OB01G42730, OB01G42780, OB01G42800, OB01G42910, OB01G42930, OB01G43010, OB01G43120, OB01G43140, OB01G43180, OB01G43300, OB01G43330, OB01G43340, OB01G43380, OB01G43430, OB01G43500, OB01G43520, OB01G43570, OB01G43820,
OB01G43840, OB01G43900, OB01G43920, OB01G44220, OB01G44250, OB01G44350, OB01G44360, OB01G44530, OB01G44740, OB01G44780, OB01G45030, OB01G45050, OB01G45060, OB01G45090, OB01G45190, OB01G45250, OB01G45310, OB01G45420, OB01G45460, OB01G45490, OB01G45590, OB01G45620, OB01G45640, OB01G45680, OB01G45710,
OB01G45830, OB01G45990, OB01G46060, OB01G46140, OB01G46170, OB01G46190, OB01G46390, OB01G46460, OB01G46590, OB01G46730, OB01G46740, OB01G46770, OB01G46850, OB01G47090, OB01G47140, OB01G47150, OB01G47270, OB01G47400, OB01G47490, OB01G47540, OB01G47560, OB01G47580, OB01G47630, OB01G47720, OB01G47870,
OB01G47880, OB01G48010, OB01G48020, OB01G48040, OB01G48360, OB01G48400, OB01G48460, OB01G48470, OB01G48580, OB01G48600, OB01G48630, OB01G48670, OB01G48760, OB01G48840, OB01G48850, OB01G48910, OB01G49030, OB01G49050, OB01G49160, OB01G49330, OB01G49340, OB01G49430, OB01G49440, OB01G49450, OB01G49600,
OB01G49610, OB01G49730, OB01G49790, OB01G49800, OB01G49820, OB01G49830, OB01G49880, OB01G49960, OB01G50010, OB01G50240, OB01G50400, OB01G50410, OB01G50490, OB01G50570, OB01G50630, OB01G50690, OB01G50740, OB01G50770, OB01G50800, OB01G50810, OB01G50820, OB01G50830, OB01G50880, OB01G50920, OB01G50980,
OB01G50990, OB01G51010, OB01G51120, OB01G51140, OB01G51150, OB01G51160, OB01G51210, OB01G51230, OB01G51240, OB01G51270, OB01G51310, OB01G51320, OB01G51410, OB01G51420, OB01G51480, OB01G51490, OB01G51610, OB01G51700, OB01G51710, OB01G51730, OB01G51750, OB01G51840, OB01G51860, OB01G51920, OB01G52140,
OB01G52230, OB01G52250, OB01G52270, OB01G52280, OB01G52410, OB01G52500, OB01G52550, OB01G52560, OB01G52610, OB01G52620, OB01G52650, OB01G52880, OB01G52990, OB01G53000, OB01G53020, OB01G53100, OB01G53250, OB01G53260, OB01G53300, OB01G53330, OB01G53350, OB01G53390, OB01G53430, OB01G53470, OB01G53550,
OB01G53630, OB01G53670, OB01G53760, OB01G53830, OB01G53850, OB01G53860, OB01G53960, OB01G54160, OB01G54220, OB01G54230, OB01G54250, OB01G54300, OB01G54310, OB01G54330, OB01G54370, OB01G54490, OB01G54510, OB01G54640, OB01G54740, OB01G54780, OB01G54790, OB01G54800, OB01G54810, OB01G54820, OB01G55000,
OB0212G10020, OB0212G10030, OB0215G10010, OB0235G10040, OB0237G10010, OB0245G10010, OB0246G10010, OB0258G10010, OB02G10030, OB02G10080, OB02G10090, OB02G10120, OB02G10130, OB02G10180, OB02G10190, OB02G10220, OB02G10280, OB02G10310, OB02G10330, OB02G10370, OB02G10440, OB02G10500, OB02G10620, OB02G10640, OB02G10880,
OB02G10890, OB02G10930, OB02G10940, OB02G11040, OB02G11070, OB02G11090, OB02G11100, OB02G11150, OB02G11200, OB02G11220, OB02G11260, OB02G11300, OB02G11360, OB02G11390, OB02G11420, OB02G11430, OB02G11500, OB02G11530, OB02G11640, OB02G11720, OB02G11800, OB02G11880, OB02G11910, OB02G12050, OB02G12080,
OB02G12100, OB02G12300, OB02G12370, OB02G12440, OB02G12470, OB02G12480, OB02G12500, OB02G12520, OB02G12550, OB02G12570, OB02G12580, OB02G12650, OB02G12660, OB02G12670, OB02G12680, OB02G12730, OB02G12750, OB02G12810, OB02G12870, OB02G12890, OB02G13130, OB02G13140, OB02G13160, OB02G13280, OB02G13360,
OB02G13410, OB02G13440, OB02G13470, OB02G13740, OB02G13820, OB02G13920, OB02G14060, OB02G14080, OB02G14200, OB02G14210, OB02G14220, OB02G14230, OB02G14270, OB02G14290, OB02G14330, OB02G14520, OB02G14570, OB02G14580, OB02G14620, OB02G14710, OB02G14740, OB02G14880, OB02G14890, OB02G14920, OB02G14950,
OB02G14980, OB02G15010, OB02G15030, OB02G15060, OB02G15150, OB02G15200, OB02G15210, OB02G15220, OB02G15240, OB02G15250, OB02G15350, OB02G15380, OB02G15400, OB02G15520, OB02G15560, OB02G15570, OB02G15590, OB02G15670, OB02G15690, OB02G15710, OB02G15770, OB02G15810, OB02G15840, OB02G15850, OB02G15940,
OB02G15990, OB02G16000, OB02G16140, OB02G16160, OB02G16230, OB02G16300, OB02G16480, OB02G16570, OB02G16600, OB02G16610, OB02G16650, OB02G16720, OB02G16920, OB02G17020, OB02G17060, OB02G17140, OB02G17160, OB02G17180, OB02G17280, OB02G17360, OB02G17440, OB02G17470, OB02G17600, OB02G17620, OB02G17660,
OB02G17760, OB02G17900, OB02G17940, OB02G17960, OB02G18020, OB02G18060, OB02G18160, OB02G18180, OB02G18200, OB02G18220, OB02G18240, OB02G18260, OB02G18320, OB02G18400, OB02G18410, OB02G18420, OB02G18440, OB02G18460, OB02G18470, OB02G18510, OB02G18710, OB02G18720, OB02G18740, OB02G18770, OB02G18780,
OB02G18790, OB02G18860, OB02G18990, OB02G19020, OB02G19040, OB02G19140, OB02G19150, OB02G19170, OB02G19200, OB02G19210, OB02G19230, OB02G19300, OB02G19360, OB02G19650, OB02G19700, OB02G19730, OB02G19770, OB02G19790, OB02G19820, OB02G19870, OB02G19960, OB02G19980, OB02G20020, OB02G20060, OB02G20160,
OB02G20310, OB02G20430, OB02G20630, OB02G20810, OB02G20880, OB02G20950, OB02G21010, OB02G21040, OB02G21170, OB02G21220, OB02G21260, OB02G21310, OB02G21370, OB02G21420, OB02G21490, OB02G21510, OB02G21540, OB02G21640, OB02G21810, OB02G21880, OB02G21900, OB02G21960, OB02G21980, OB02G21990, OB02G22160,
OB02G22180, OB02G22250, OB02G22270, OB02G22380, OB02G22450, OB02G22470, OB02G22550, OB02G22570, OB02G22590, OB02G22610, OB02G22620, OB02G22640, OB02G22700, OB02G22930, OB02G22950, OB02G22980, OB02G22990, OB02G23020, OB02G23030, OB02G23070, OB02G23250, OB02G23310, OB02G23380, OB02G23400, OB02G23450,
OB02G23500, OB02G23540, OB02G23590, OB02G23710, OB02G24050, OB02G24080, OB02G24240, OB02G24260, OB02G24280, OB02G24310, OB02G24340, OB02G24550, OB02G24610, OB02G24650, OB02G24680, OB02G24720, OB02G24900, OB02G24960, OB02G25060, OB02G25130, OB02G25140, OB02G25220, OB02G25250, OB02G25290, OB02G25300,
OB02G25320, OB02G25380, OB02G25410, OB02G25430, OB02G25570, OB02G25580, OB02G25590, OB02G25600, OB02G25620, OB02G25760, OB02G25840, OB02G25920, OB02G25930, OB02G25950, OB02G26000, OB02G26010, OB02G26040, OB02G26050, OB02G26100, OB02G26150, OB02G26260, OB02G26290, OB02G26370, OB02G26390, OB02G26460,
OB02G26500, OB02G26550, OB02G26640, OB02G26680, OB02G26700, OB02G26780, OB02G26810, OB02G26900, OB02G26970, OB02G26980, OB02G27060, OB02G27100, OB02G27130, OB02G27180, OB02G27230, OB02G27300, OB02G27320, OB02G27340, OB02G27360, OB02G27460, OB02G27480, OB02G27560, OB02G27580, OB02G27600, OB02G27660,
OB02G27700, OB02G27750, OB02G27770, OB02G27910, OB02G27960, OB02G28060, OB02G28080, OB02G28090, OB02G28100, OB02G28120, OB02G28130, OB02G28150, OB02G28170, OB02G28190, OB02G28280, OB02G28370, OB02G28410, OB02G28430, OB02G28500, OB02G28570, OB02G28580, OB02G28660, OB02G28700, OB02G28890, OB02G28950,
OB02G29050, OB02G29120, OB02G29160, OB02G29230, OB02G29240, OB02G29260, OB02G29280, OB02G29310, OB02G29350, OB02G29370, OB02G29420, OB02G29480, OB02G29490, OB02G29560, OB02G29570, OB02G29580, OB02G29590, OB02G29710, OB02G29980, OB02G30100, OB02G30110, OB02G30130, OB02G30160, OB02G30200, OB02G30220,
OB02G30230, OB02G30240, OB02G30290, OB02G30340, OB02G30350, OB02G30490, OB02G30550, OB02G30560, OB02G30620, OB02G30710, OB02G30730, OB02G30750, OB02G30850, OB02G30930, OB02G30950, OB02G31040, OB02G31090, OB02G31130, OB02G31230, OB02G31250, OB02G31280, OB02G31290, OB02G31480, OB02G31530, OB02G31560,
OB02G31620, OB02G31710, OB02G31720, OB02G31780, OB02G31830, OB02G31850, OB02G31860, OB02G31890, OB02G31920, OB02G31930, OB02G31960, OB02G32060, OB02G32140, OB02G32250, OB02G32280, OB02G32320, OB02G32370, OB02G32490, OB02G32500, OB02G32640, OB02G32740, OB02G32770, OB02G32780, OB02G32870, OB02G32900,
OB02G32950, OB02G33030, OB02G33050, OB02G33220, OB02G33230, OB02G33280, OB02G33350, OB02G33360, OB02G33460, OB02G33490, OB02G33530, OB02G33680, OB02G33690, OB02G33710, OB02G33760, OB02G33840, OB02G33860, OB02G34420, OB02G34430, OB02G34600, OB02G34800, OB02G34840, OB02G34980, OB02G35000, OB02G35070,
OB02G35140, OB02G35170, OB02G35210, OB02G35270, OB02G35300, OB02G35320, OB02G35730, OB02G36020, OB02G36040, OB02G36050, OB02G36170, OB02G36210, OB02G36220, OB02G36230, OB02G36240, OB02G36300, OB02G36320, OB02G36330, OB02G36450, OB02G36580, OB02G36730, OB02G36790, OB02G36870, OB02G36890, OB02G36900,
OB02G36930, OB02G36940, OB02G37180, OB02G37290, OB02G37380, OB02G37470, OB02G37490, OB02G37550, OB02G37700, OB02G37730, OB02G37750, OB02G37820, OB02G37880, OB02G37890, OB02G37940, OB02G38020, OB02G38070, OB02G38080, OB02G38110, OB02G38250, OB02G38260, OB02G38390, OB02G38400, OB02G38460, OB02G38470,
OB02G38560, OB02G38570, OB02G38590, OB02G38600, OB02G38610, OB02G38680, OB02G38710, OB02G38720, OB02G38740, OB02G38770, OB02G38800, OB02G38890, OB02G39030, OB02G39050, OB02G39060, OB02G39080, OB02G39140, OB02G39190, OB02G39220, OB02G39370, OB02G39420, OB02G39510, OB02G39570, OB02G39600, OB02G39630,
OB02G39640, OB02G39870, OB02G39910, OB02G39970, OB02G40050, OB02G40130, OB02G40230, OB02G40280, OB02G40330, OB02G40440, OB02G40520, OB02G40790, OB02G40880, OB02G40930, OB02G41050, OB02G41170, OB02G41190, OB02G41320, OB02G41370, OB02G41390, OB02G41450, OB02G41490, OB02G41570, OB02G41580, OB02G41680,
OB02G41740, OB02G41750, OB02G41780, OB02G41790, OB02G41950, OB02G41970, OB02G41980, OB02G41990, OB02G42000, OB02G42100, OB02G42110, OB02G42240, OB02G42350, OB02G42360, OB02G42380, OB02G42490, OB02G42510, OB02G42520, OB02G42550, OB02G42630, OB02G42640, OB02G42650, OB02G42660, OB02G42710, OB02G42800,
OB02G42880, OB02G42930, OB02G42940, OB02G42960, OB02G42970, OB02G42990, OB02G43030, OB02G43040, OB02G43090, OB02G43130, OB02G43220, OB02G43250, OB02G43260, OB02G43300, OB02G43320, OB02G43350, OB02G43380, OB02G43450, OB02G43510, OB02G43650, OB02G43730, OB02G43770, OB02G43780, OB02G43810, OB02G43820,
OB02G43880, OB02G44050, OB02G44080, OB02G44100, OB02G44160, OB02G44180, OB02G44230, OB02G44280, OB02G44310, OB02G44330, OB02G44370, OB02G44410, OB02G44490, OB02G44510, OB02G44530, OB02G44560, OB02G44650, OB02G44750, OB02G44760, OB02G44770, OB02G44790, OB02G44820, OB02G44850, OB02G44860, OB02G45000,
OB02G45060, OB02G45110, OB02G45190, OB02G45200, OB02G45210, OB02G45220, OB02G45230, OB02G45270, OB02G45340, OB02G45380, OB02G45410, OB02G45420, OB02G45490, OB0322G10010, OB0325G10010, OB0332G10010, OB03G10070, OB03G10120, OB03G10170, OB03G10180, OB03G10190, OB03G10220, OB03G10230, OB03G10240, OB03G10250,
OB03G10260, OB03G10270, OB03G10280, OB03G10440, OB03G10470, OB03G10530, OB03G10550, OB03G10600, OB03G10650, OB03G10700, OB03G10720, OB03G10750, OB03G10760, OB03G10770, OB03G10860, OB03G10920, OB03G10940, OB03G10950, OB03G10970, OB03G11000, OB03G11080, OB03G11110, OB03G11130, OB03G11170, OB03G11300,
OB03G11420, OB03G11580, OB03G11700, OB03G11770, OB03G11800, OB03G11900, OB03G12190, OB03G12270, OB03G12290, OB03G12330, OB03G12360, OB03G12400, OB03G12490, OB03G12660, OB03G12690, OB03G12710, OB03G12830, OB03G12860, OB03G12870, OB03G12930, OB03G13080, OB03G13180, OB03G13260, OB03G13280, OB03G13470,
OB03G13480, OB03G13490, OB03G13530, OB03G13580, OB03G13660, OB03G13670, OB03G13700, OB03G13710, OB03G13720, OB03G13740, OB03G13760, OB03G13790, OB03G13860, OB03G13880, OB03G13890, OB03G13950, OB03G13990, OB03G14050, OB03G14060, OB03G14070, OB03G14100, OB03G14190, OB03G14390, OB03G14400, OB03G14570,
OB03G14630, OB03G14640, OB03G14690, OB03G14730, OB03G14960, OB03G15010, OB03G15050, OB03G15110, OB03G15170, OB03G15260, OB03G15300, OB03G15310, OB03G15330, OB03G15340, OB03G15350, OB03G15360, OB03G15380, OB03G15650, OB03G15670, OB03G15790, OB03G15920, OB03G15930, OB03G16020, OB03G16040, OB03G16080,
OB03G16110, OB03G16140, OB03G16190, OB03G16200, OB03G16250, OB03G16280, OB03G16360, OB03G16400, OB03G16420, OB03G16530, OB03G16540, OB03G16560, OB03G16780, OB03G16840, OB03G16890, OB03G16900, OB03G16950, OB03G16970, OB03G16980, OB03G17170, OB03G17210, OB03G17240, OB03G17250, OB03G17420, OB03G17430
